Organism: Canis lupus familiaris
Source: Rat Genome Database Pathway Ontology annotations
Evidence codes: ISO sequence orthology

Genes annotated directly: ISO from SMPDB (12):
- ALDH1L1 (aldehyde dehydrogenase 1 family member L1)
- DHFR (dihydrofolate reductase)
- FPGS (folylpolyglutamate synthase)
- FTCD (formimidoyltransferase cyclodeaminase)
- GGH (gamma-glutamyl hydrolase)
- MTFMT (mitochondrial methionyl-tRNA formyltransferase)
- MTHFD1 (methylenetetrahydrofolate dehydrogenase, cyclohydrolase and formyltetrahydrofolate synthetase 1)
- MTHFD1L (methylenetetrahydrofolate dehydrogenase (NADP+ dependent) 1 like)
- MTHFD2 (methylenetetrahydrofolate dehydrogenase (NADP+ dependent) 2, methenyltetrahydrofolate cyclohydrolase)
- MTHFR (methylenetetrahydrofolate reductase)
- MTHFS (methenyltetrahydrofolate synthetase)
- SLC46A1 (solute carrier family 46 member 1)

Pathway: hereditary folate malabsorption pathway
An autosomal recessive condition likely due to alterations in folate transport and exhibiting the symptoms of folate deficiency.
Identifier: PW:0002236
Synonyms: hereditary folate malabsorption disease pathway
Parent terms: is a folic acid deficiency pathway; is a malabsorption syndrome pathway
